Isopentenyl diphosphate biosynthesis via DXP pathway in Actinomyces massiliensis F0489

Class: Isoprenoid biosynthesis. Proteins placed by automatic annotation (unreviewed entries).

Sub-pathway: isopentenyl diphosphate from 1-deoxy-D-xylulose 5-phosphate
Step 1 of 6: 1-deoxy-D-xylulose-5-phosphate reductoisomerase (EC 1.1.1.267). Genes: dxr (HMPREF1318_2614, J0XGG0)
  2-C-methyl-D-erythritol 4-phosphate + NADP(+) = 1-deoxy-D-xylulose 5-phosphate + NADPH + H(+) [RHEA:13717]
Step 2 of 6: 2-C-methyl-D-erythritol 4-phosphate cytidylyltransferase (EC 2.7.7.60). Genes: ispD (HMPREF1318_0970, J1HJC7)
  2-C-methyl-D-erythritol 4-phosphate + CTP + H(+) = 4-CDP-2-C-methyl-D-erythritol + diphosphate [RHEA:13429]
Step 3 of 6: 4-(cytidine 5'-diphospho)-2-C-methyl-D-erythritol kinase (EC 2.7.1.148). Genes: ispE (HMPREF1318_0937, J0NKQ2)
  4-CDP-2-C-methyl-D-erythritol + ATP = 4-CDP-2-C-methyl-D-erythritol 2-phosphate + ADP + H(+) [RHEA:18437]
Step 4 of 6: 2-C-methyl-D-erythritol 2,4-cyclodiphosphate synthase (EC 4.6.1.12). Genes: ispF (HMPREF1318_1466, J1H823)
  4-CDP-2-C-methyl-D-erythritol 2-phosphate = 2-C-methyl-D-erythritol 2,4-cyclic diphosphate + CMP [RHEA:23864]
Step 5 of 6: (E)-4-hydroxy-3-methylbut-2-enyl-diphosphate synthase (flavodoxin) (EC 1.17.7.3). Genes: ispG (HMPREF1318_2870, J0X9S6)
  (2E)-4-hydroxy-3-methylbut-2-enyl diphosphate + oxidized [flavodoxin] + H2O + 2 H(+) = 2-C-methyl-D-erythritol 2,4-cyclic diphosphate + reduced [flavodoxin] [RHEA:43604]
Step 6 of 6: 4-hydroxy-3-methylbut-2-enyl diphosphate reductase (EC 1.17.7.4). Genes: ispH (HMPREF1318_2115, J1HKT0)
  dimethylallyl diphosphate + 2 oxidized [2Fe-2S]-[ferredoxin] + H2O = (2E)-4-hydroxy-3-methylbut-2-enyl diphosphate + 2 reduced [2Fe-2S]-[ferredoxin] + 2 H(+) [RHEA:24825]
  isopentenyl diphosphate + 2 oxidized [2Fe-2S]-[ferredoxin] + H2O = (2E)-4-hydroxy-3-methylbut-2-enyl diphosphate + 2 reduced [2Fe-2S]-[ferredoxin] + 2 H(+) [RHEA:24488]
